Isopentenyl diphosphate biosynthesis via DXP pathway in Leminorella richardii

Class: Isoprenoid biosynthesis. Proteins placed by automatic annotation (unreviewed entries).

Sub-pathway: isopentenyl diphosphate from 1-deoxy-D-xylulose 5-phosphate
Step 1 of 6: 1-deoxy-D-xylulose-5-phosphate reductoisomerase (EC 1.1.1.267). Genes: dxr (NCTC12151_00719, A0A2X4X9F5)
  2-C-methyl-D-erythritol 4-phosphate + NADP(+) = 1-deoxy-D-xylulose 5-phosphate + NADPH + H(+) [RHEA:13717]
Step 2 of 6: 2-C-methyl-D-erythritol 4-phosphate cytidylyltransferase (EC 2.7.7.60). Genes: ispD (NCTC12151_01111, A0A2X4UC07)
  2-C-methyl-D-erythritol 4-phosphate + CTP + H(+) = 4-CDP-2-C-methyl-D-erythritol + diphosphate [RHEA:13429]
Step 3 of 6: 4-(cytidine 5'-diphospho)-2-C-methyl-D-erythritol kinase (EC 2.7.1.148). Genes: ispE (NCTC12151_02042, A0A2X4UNE0)
  4-CDP-2-C-methyl-D-erythritol + ATP = 4-CDP-2-C-methyl-D-erythritol 2-phosphate + ADP + H(+) [RHEA:18437]
Step 4 of 6: 2-C-methyl-D-erythritol 2,4-cyclodiphosphate synthase (EC 4.6.1.12). Genes: ispF (NCTC12151_01112, A0A2X4UNY5)
  4-CDP-2-C-methyl-D-erythritol 2-phosphate = 2-C-methyl-D-erythritol 2,4-cyclic diphosphate + CMP [RHEA:23864]
Step 5 of 6: (E)-4-hydroxy-3-methylbut-2-enyl-diphosphate synthase (flavodoxin) (EC 1.17.7.3). Genes: ispG (NCTC12151_00883, A0A2X4UA59)
  (2E)-4-hydroxy-3-methylbut-2-enyl diphosphate + oxidized [flavodoxin] + H2O + 2 H(+) = 2-C-methyl-D-erythritol 2,4-cyclic diphosphate + reduced [flavodoxin] [RHEA:43604]
Step 6 of 6: 4-hydroxy-3-methylbut-2-enyl diphosphate reductase (EC 1.17.7.4). Genes: ispH (NCTC12151_02659, A0A2X4US59)
  dimethylallyl diphosphate + 2 oxidized [2Fe-2S]-[ferredoxin] + H2O = (2E)-4-hydroxy-3-methylbut-2-enyl diphosphate + 2 reduced [2Fe-2S]-[ferredoxin] + 2 H(+) [RHEA:24825]
  isopentenyl diphosphate + 2 oxidized [2Fe-2S]-[ferredoxin] + H2O = (2E)-4-hydroxy-3-methylbut-2-enyl diphosphate + 2 reduced [2Fe-2S]-[ferredoxin] + 2 H(+) [RHEA:24488]
